phosphatidylglycerol biosynthesis II (non-plastidic)

Organism: Prunus avium
Source: SweetcherryCyc enzyme list, placed on PMN pathways by enzyme name (computationally predicted pathway/genome database)

Reactions in order:
[CDP-diacylglycerol biosynthesis I]
1. glycerone phosphate + NAD(P)H + H+ => sn-glycerol 3-phosphate + NAD(P)+ (EC 1.1.1.94; GLYC3PDEHYDROGBIOSYN-RXN)
   no enzyme is linked to this step in the database
2. an acyl-CoA + sn-glycerol 3-phosphate => a 2-lysophosphatidate + coenzyme A (EC 2.3.1.15; RXN-1381)
   enzyme: acyl-CoA:sn-glycerol-3-phosphate 1-O-acyltransferase, encoded by PAV_SC0001687.1_G190.1.MK, PAV_SC0000299.1_G420.1.MK, PAV_SC0000377.1_G330.1.MK, PAV_SC0000428.1_G420.1.MK, PAV_SC0000491.1_G410.1.MK, PAV_SC0000496.1_G290.1.BR, PAV_SC0002584.1_G330.1.MK, PAV_SC0000554.1_G520.1.MK, PAV_SC0000600.1_G300.1.MK, PAV_SC0000030.1_G720.1.MK
3. an acyl-CoA + a 2-lysophosphatidate => a phosphatidate + coenzyme A (EC 2.3.1.51; RXN-1623)
   enzyme: acyl-CoA:1-acyl-sn-glycerol-3-phosphate 2-O-acyltransferase, encoded by PAV_SC0000052.1_G340.1.MK, PAV_SC0000052.1_G350.1.MK, PAV_SC0000890.1_G1540.1.MK, PAV_SC0001497.1_G130.1.MK, PAV_SC0002207.1_G220.1.MK, PAV_SC0002208.1_G040.1.MK
4. CTP + a phosphatidate + H+ => a CDP-diacylglycerol + diphosphate (EC 2.7.7.41; CDPDIGLYSYN-RXN)
   enzyme: CTP:phosphatidate cytidyltransferase, encoded by PAV_SC0001084.1_G310.1.MK, PAV_SC0001465.1_G080.1.MK, PAV_SC0002648.1_G030.1.MK, PAV_SC0000026.1_G460.1.MK
5. a CDP-diacylglycerol + sn-glycerol 3-phosphate => CMP + a phosphatidylglycerophosphate + H+ (EC 2.7.8.5; PHOSPHAGLYPSYN-RXN)
   enzyme: phosphatidylglycerophosphate synthase, encoded by PAV_SC0000789.1_G330.1.MK
6. a phosphatidylglycerophosphate + H2O => a phosphatidylglycerol + phosphate (EC 3.1.3.27; PGPPHOSPHA-RXN)
   enzyme: phosphatidylglycerophosphatase, encoded by PAV_SC0000428.1_G570.1.MK

Genes (22): GPAT6, PAV_SC0000299.1_G420.1.MK, GPAT9, GPAT1, GPAT3, PAV_SC0000496.1_G290.1.BR, PAV_SC0002584.1_G330.1.MK, PAV_SC0000554.1_G520.1.MK, PAV_SC0000600.1_G300.1.MK, PAV_SC0000030.1_G720.1.MK, PAV_SC0000052.1_G340.1.MK, PAV_SC0000052.1_G350.1.MK, PAV_SC0000890.1_G1540.1.MK, LPAT5, LPAT2, PAV_SC0002208.1_G040.1.MK, PAV_SC0001084.1_G310.1.MK, PAV_SC0001465.1_G080.1.MK, PAV_SC0002648.1_G030.1.MK, PAV_SC0000026.1_G460.1.MK, PAV_SC0000789.1_G330.1.MK, PAV_SC0000428.1_G570.1.MK

Identifier: PWY4FS-8
Pathway class: Phosphatidylglycerol Biosynthesis
Sub-pathways: CDP-diacylglycerol biosynthesis I
Evidence in the reference record: computational

Summary (from the reference record of this pathway):
The biosynthesis of phosphatidylglycerol occurs at three subcellular locations, chloroplast, mitochondrion and ER. The chloroplastidic pathway (phosphatidylglycerol biosynthesis I (plastidic)) utilizes acyl-ACP as the acyl-donor [PMID 16774646], whereas the non-chloroplastidic pathway (depicted here) uses acyl-CoA as the acyl-donor.
